Adenosylcobalamin biosynthesis in Lentisphaera araneosa HTCC2155

Class: Cofactor biosynthesis. Proteins placed by automatic annotation (unreviewed entries).

Sub-pathway: adenosylcobalamin from cob(II)yrinate a,c-diamide
Step 5 of 7: adenosylcobinamide-phosphate guanylyltransferase (EC 2.7.7.62); adenosylcobinamide kinase (EC 2.7.1.156). Genes: LNTAR_16738 (A6DF36)
  adenosylcob(III)inamide phosphate + GTP + H(+) = adenosylcob(III)inamide-GDP + diphosphate [RHEA:22712]
  adenosylcob(III)inamide + ATP = adenosylcob(III)inamide phosphate + ADP + H(+) [RHEA:15769]
  adenosylcob(III)inamide + GTP = adenosylcob(III)inamide phosphate + GDP + H(+) [RHEA:15765]
Step 7 of 7: adenosylcobinamide-GDP ribazoletransferase (EC 2.7.8.26). Genes: cobS (LNTAR_16748, A6DF38)
  alpha-ribazole + adenosylcob(III)inamide-GDP = adenosylcob(III)alamin + GMP + H(+) [RHEA:16049]
  alpha-ribazole 5'-phosphate + adenosylcob(III)inamide-GDP = adenosylcob(III)alamin 5'-phosphate + GMP + H(+) [RHEA:23560]

Not placed at a step:
Other members. Genes: cobQ (LNTAR_05091, A6DLK5)
